A KEGG organism pathway
Organism: Oligella ureolytica (Prokaryotes > Bacteria > Betaproteobacteria > Oligella)
Projected from a reference pathway through KEGG orthologs, so not all of it need apply to this organism.

## Reaction sequence 1
Step 1: L-Aspartate => 4-Phospho-L-aspartate. ATP + L-Aspartate <=> ADP + 4-Phospho-L-aspartate (R00480, EC 2.7.2.4). Catalysed by aspartate kinase: I6G29_02695.
Step 2: 4-Phospho-L-aspartate => L-Aspartate 4-semialdehyde. L-Aspartate 4-semialdehyde + Orthophosphate + NADP+ <=> 4-Phospho-L-aspartate + NADPH + H+ (R02291, EC 1.2.1.11). Catalysed by aspartate-semialdehyde dehydrogenase: asd (I6G29_00315).
Step 3: L-Aspartate 4-semialdehyde <=> L-Homoserine. L-Homoserine + NAD+ <=> L-Aspartate 4-semialdehyde + NADH + H+ (R01773, EC 1.1.1.3). Catalysed by homoserine dehydrogenase: I6G29_12250. Alternatively: L-Homoserine + NADP+ <=> L-Aspartate 4-semialdehyde + NADPH + H+ (R01775, EC 1.1.1.3). Catalysed by homoserine dehydrogenase: I6G29_12250.
Step 4: L-Homoserine => O-Phospho-L-homoserine. ATP + L-Homoserine <=> ADP + O-Phospho-L-homoserine (R01771, EC 2.7.1.39). Catalysed by homoserine kinase type II: I6G29_00340.
Step 5: O-Phospho-L-homoserine => L-Threonine. O-Phospho-L-homoserine + H2O <=> L-Threonine + Orthophosphate (R01466, EC 4.2.3.1). Catalysed by threonine synthase: I6G29_12255.

## Reaction sequence 2
Step 1: 3-Phospho-D-glycerate <=> 3-Phosphonooxypyruvate. 3-Phospho-D-glycerate + NAD+ <=> 3-Phosphonooxypyruvate + NADH + H+ (R01513, EC 1.1.1.95). Catalysed by D-3-phosphoglycerate dehydrogenase / 2-oxoglutarate reductase: serA (I6G29_06945).
Step 2: 3-Phosphonooxypyruvate <=> O-Phospho-L-serine. O-Phospho-L-serine + 2-Oxoglutarate <=> 3-Phosphonooxypyruvate + L-Glutamate (R04173, EC 2.6.1.52). Catalysed by phosphoserine aminotransferase: serC (I6G29_12520).
Step 3: O-Phospho-L-serine => L-Serine. O-Phospho-L-serine + H2O <=> L-Serine + Orthophosphate (R00582, EC 3.1.3.3). Catalysed by phosphoserine phosphatase: serB (I6G29_02455).

## Reaction sequence 3
Step 1: Glycine + Lipoylprotein <=> [Protein]-S8-aminomethyldihydrolipoyllysine + CO2 (R03425, EC 1.4.4.2). Catalysed by glycine cleavage system P protein (glycine dehydrogenase): gcvP (I6G29_05525).
Step 2: [Protein]-S8-aminomethyldihydrolipoyllysine + Tetrahydrofolate <=> Dihydrolipoylprotein + 5,10-Methylenetetrahydrofolate + Ammonia (R04125, EC 2.1.2.10). Catalysed by glycine cleavage system T protein (aminomethyltransferase): gcvT (I6G29_05535).
Step 3: Dihydrolipoylprotein => Lipoylprotein. Dihydrolipoylprotein + NAD+ <=> Lipoylprotein + NADH + H+ (R03815, EC 1.8.1.4). Catalysed by dihydrolipoyl dehydrogenase: lpdA (I6G29_00730), lpdA (I6G29_03815), I6G29_09175.
Step 4: From the substrate of step 2: Glycine + Tetrahydrofolate => Ammonia + 5,10-Methylenetetrahydrofolate. Glycine + Tetrahydrofolate + NAD+ <=> 5,10-Methylenetetrahydrofolate + Ammonia + CO2 + NADH + H+ (R01221, EC 1.4.1.27). Catalysed by glycine cleavage system P protein (glycine dehydrogenase): gcvP; dihydrolipoyl dehydrogenase: lpdA, I6G29_09175; glycine cleavage system T protein (aminomethyltransferase): gcvT; glycine cleavage system H protein: gcvH (I6G29_05530).

## Further reactions
- Glycine <=> L-Serine. 5,10-Methylenetetrahydrofolate + Glycine + H2O <=> Tetrahydrofolate + L-Serine (R00945, EC 2.1.2.1). Catalysed by glycine hydroxymethyltransferase: I6G29_05055.
- L-Serine => Pyruvate. L-Serine <=> Pyruvate + Ammonia (R00220, EC 4.3.1.19). Catalysed by threonine dehydratase: ilvA (I6G29_04680).
- L-Allothreonine => L-2-Amino-3-oxobutanoic acid. L-Allothreonine + NADP+ <=> L-2-Amino-3-oxobutanoic acid + NADPH + H+ (R10851, EC 1.1.1.381). Catalysed by 3-hydroxy acid dehydrogenase / malonic semialdehyde reductase: I6G29_05860.
- L-Threonine => 2-Oxobutanoate. L-Threonine <=> 2-Oxobutanoate + Ammonia (R00996, EC 4.3.1.19). Catalysed by threonine dehydratase: ilvA.
- D-Serine <=> Pyruvate. D-Serine <=> Pyruvate + Ammonia (R00221, EC 4.3.1.18). Catalysed by D-serine dehydratase: I6G29_04735.
- L-Serine => Phosphatidylserine. CDP-diacylglycerol + L-Serine <=> CMP + Phosphatidylserine (R01800, EC 2.7.8.8). Catalysed by CDP-diacylglycerol---serine O-phosphatidyltransferase: pssA (I6G29_04245).
- L-Serine => L-Tryptophan. L-Serine + Indoleglycerol phosphate <=> L-Tryptophan + D-Glyceraldehyde 3-phosphate + H2O (R02722, EC 4.2.1.20). Catalysed by tryptophan synthase alpha chain: I6G29_11690; tryptophan synthase beta chain: trpB (I6G29_11685).
- 2-Phospho-D-glycerate <=> 3-Phospho-D-glycerate (R01518, EC 5.4.2.11). Catalysed by 2,3-bisphosphoglycerate-dependent phosphoglycerate mutase: gpmA (I6G29_09410); 2,3-bisphosphoglycerate-dependent phosphoglycerate mutase: I6G29_03435.

Name of this pathway: Glycine, serine and threonine metabolism - Oligella ureolytica
KEGG pathway oue00260
Class: Metabolism > Amino acid metabolism

Serine is derived from 3-phospho-D-glycerate, an intermediate of glycolysis, and glycine is derived from serine. Threonine is an essential amino acid, which animals cannot synthesize. In bacteria and plants, threonine is derived from aspartate.

## Modules complete in this genome
- Serine biosynthesis, glycerate-3P => serine (M00020)
- Threonine biosynthesis, aspartate => homoserine => threonine (M00018)
- Glycine cleavage system (M00621)
